Protein biosynthesis > translation initiation > Pre-Initiation Complex (PIC) module > eIF2 Met-tRNA binding factor activity > eIF2 Met-tRNA binding factor complex
Quercus lobata, MapMan bin assignment (PLAZA 5.0)

Identifier: 17.4.1.2.1
Parent bin: Protein biosynthesis > translation initiation > Pre-Initiation Complex (PIC) module > eIF2 Met-tRNA binding factor activity
Child terms with annotated genes: Protein biosynthesis > translation initiation > Pre-Initiation Complex (PIC) module > eIF2 Met-tRNA binding factor activity > eIF2 Met-tRNA binding factor complex > component eIF2-alpha (2); Protein biosynthesis > translation initiation > Pre-Initiation Complex (PIC) module > eIF2 Met-tRNA binding factor activity > eIF2 Met-tRNA binding factor complex > component eIF2-beta (4); Protein biosynthesis > translation initiation > Pre-Initiation Complex (PIC) module > eIF2 Met-tRNA binding factor activity > eIF2 Met-tRNA binding factor complex > component eIF2-gamma (1)

Protein biosynthesis > translation initiation > Pre-Initiation Complex (PIC) module > eIF2 Met-tRNA binding factor activity > eIF2 Met-tRNA binding factor complex > component eIF2-alpha (2):
LOC115960843 QL09p038205

Protein biosynthesis > translation initiation > Pre-Initiation Complex (PIC) module > eIF2 Met-tRNA binding factor activity > eIF2 Met-tRNA binding factor complex > component eIF2-beta (4):
- LOC115951339 (eukaryotic translation initiation factor 2 subunit beta-like)
- QL07p031835
- LOC115954068 (eukaryotic translation initiation factor 2B family protein / eIF-2B family protein)
- LOC115984418 (eukaryotic translation initiation factor 2 subunit beta-like)

Protein biosynthesis > translation initiation > Pre-Initiation Complex (PIC) module > eIF2 Met-tRNA binding factor activity > eIF2 Met-tRNA binding factor complex > component eIF2-gamma (1):
LOC115994956
